Glycerophospholipid metabolism in Vagococcus salmoninarum

Class: Membrane lipid metabolism. Proteins placed by automatic annotation (unreviewed entries).

Member: glycerol-3-phosphate dehydrogenase [NAD(P)(+)] (EC 1.1.1.94); glycerol-3-phosphate dehydrogenase (NAD(+)) (EC 1.1.1.8). Genes: gpsA (CBF35_09050, A0A429ZMT6)
  sn-glycerol 3-phosphate + NAD(+) = dihydroxyacetone phosphate + NADH + H(+) [RHEA:11092]
  sn-glycerol 3-phosphate + NADP(+) = dihydroxyacetone phosphate + NADPH + H(+) [RHEA:11096]
